Coenzyme A biosynthesis in Rosa chinensis

Class: Cofactor biosynthesis. Proteins placed by automatic annotation (unreviewed entries).

Sub-pathway: CoA from (R)-pantothenate
Step 1 of 5: pantothenate kinase (EC 2.7.1.33). Genes: RchiOBHm_Chr7g0193481 (A0A2P6P5T3)
  (R)-pantothenate + ATP = (R)-4'-phosphopantothenate + ADP + H(+) [RHEA:16373]
  (R)-4'-phosphopantetheine sulfonate + H2O = (R)-pantetheine sulfonate + phosphate [RHEA:68336]
  (R)-4'-phosphopantetheine + H2O = (R)-pantetheine + phosphate [RHEA:68328]
  (R)-4'-phosphopantothenate + H2O = (R)-pantothenate + phosphate [RHEA:68332]
